Organism: Pan troglodytes

Receptors in cell-cell communication lists:
HCRTR1: listed by ConnectomeDB2025; inferred from the human pair; PMID 10498827, 11162621, 11250867, 11266181, 12208495, 12606634, 12702704, 14691055, 9491897
HCRTR2: listed by ConnectomeDB2025; inferred from the human pair; PMID 12208495, 12702704, 18599270, 9491897
NPFFR2: listed by ConnectomeDB2025; inferred from the human pair; PMID 12609745

Ligand: HCRT